AGORA2 Lachnospiraceae nov ERR1022341: Pyrimidine catabolism
Organism: Lachnospiraceae nov ERR1022341
7 reactions and 7 genes.
Reactions are grouped by the subsystem they have in other AGORA2 strains.

1. DCMP Deaminase (DCMPDA), EC 3.5.4.12
   dCMP + Water + proton <-> dUMP + Ammonium  (cytoplasm)
   Genes: ERR1022341.contigs.RAST.CDS.2868
   Rhea 22927; KEGG R01663; MetaNetX MNXR97185

2. Deoxycytidine Deaminase (DCYTD), EC 3.5.4.5
   Deoxycytidine + Water + proton -> Deoxyuridine + Ammonium  (cytoplasm)
   Genes: ERR1022341.contigs.RAST.CDS.162
   Rhea 13436; KEGG R02485; MetaNetX MNXR97207

3. DUTP Diphosphatase (DUTPDP), EC 3.6.1.-, 3.6.1.23, 3.6.1.9
   dUTP + Water -> dUMP + proton + Diphosphate  (cytoplasm)
   Genes: ERR1022341.contigs.RAST.CDS.154 or ERR1022341.contigs.RAST.CDS.1878
   Rhea 10251; KEGG R02100; MetaNetX MNXR97822

4. P1,P4-Bis(5-nucleosyl)-tetraphosphate nucleotidohydrolase (UP4GH), EC 3.6.1.17
   Water + P1,P4-Bis(5-uridyl) tetraphosphate; UppppU <-> 2 proton + UMP + UTP  (cytoplasm)
   Genes: ERR1022341.contigs.RAST.CDS.2479 or ERR1022341.contigs.RAST.CDS.3118
   MetaNetX MNXR73713

5. Cytidine Deaminase (CYTD), EC 3.5.4.5
   Cytidine + Water + proton -> Ammonium + Uridine  (cytoplasm)
   Genes: ERR1022341.contigs.RAST.CDS.162
   Rhea 16072; KEGG R01878; MetaNetX MNXR97039

6. Pyrimidine-Nucleoside Phosphorylase (Uracil) (PYNP2r), EC 2.4.2.2, 2.4.2.3
   hydrogenphosphate + Uridine <-> alpha-D-Ribose 1-phosphate + uracil  (cytoplasm)
   Genes: ERR1022341.contigs.RAST.CDS.2951
   Rhea 24391; KEGG R01876; MetaNetX MNXR103377

7. pyrimidine nucleoside phosphorylase cytosine (PYNP1r), EC 2.4.2.2
   cytosine + alpha-D-Ribose 1-phosphate <-> Cytidine + hydrogenphosphate  (cytoplasm)
   Genes: ERR1022341.contigs.RAST.CDS.2951
   MetaNetX MNXR4547